Protein biosynthesis > translation initiation > Pre-Initiation Complex (PIC) module > eIF2 Met-tRNA binding factor activity
Sorghum bicolor, MapMan bin assignment (PLAZA 5.0)

Identifier: 17.4.1.2
Parent bin: Protein biosynthesis > translation initiation > Pre-Initiation Complex (PIC) module
Child terms with annotated genes: Protein biosynthesis > translation initiation > Pre-Initiation Complex (PIC) module > eIF2 Met-tRNA binding factor activity > eIF2 Met-tRNA binding factor complex (4); Protein biosynthesis > translation initiation > Pre-Initiation Complex (PIC) module > eIF2 Met-tRNA binding factor activity > eIF2-GTP hydrolysis activating factor (eIF5) (3); Protein biosynthesis > translation initiation > Pre-Initiation Complex (PIC) module > eIF2 Met-tRNA binding factor activity > eIF2-GDP recycling complex (eIF2B) (6); Protein biosynthesis > translation initiation > Pre-Initiation Complex (PIC) module > eIF2 Met-tRNA binding factor activity > eIF2-alpha kinase (GCN2) (1); Protein biosynthesis > translation initiation > Pre-Initiation Complex (PIC) module > eIF2 Met-tRNA binding factor activity > eIF2-alpha kinase co-activator (ILITHYIA/GCN1) (1); Protein biosynthesis > translation initiation > Pre-Initiation Complex (PIC) module > eIF2 Met-tRNA binding factor activity > eIF2-alpha kinase regulator (GCN20) (1)

Protein biosynthesis > translation initiation > Pre-Initiation Complex (PIC) module > eIF2 Met-tRNA binding factor activity > eIF2 Met-tRNA binding factor complex (4):
LOC110432389, LOC8056347, LOC8081122, LOC8082346

Protein biosynthesis > translation initiation > Pre-Initiation Complex (PIC) module > eIF2 Met-tRNA binding factor activity > eIF2-GTP hydrolysis activating factor (eIF5) (3):
- LOC110431937 (eukaryotic translation initiation factor 5)
- LOC8063895 (eukaryotic translation initiation factor 5)
- LOC8074633 (eukaryotic translation initiation factor 5)

Protein biosynthesis > translation initiation > Pre-Initiation Complex (PIC) module > eIF2 Met-tRNA binding factor activity > eIF2-GDP recycling complex (eIF2B) (6):
LOC8084691, LOC8063291, LOC8064502, LOC8084422, LOC8057240, LOC110431656

Protein biosynthesis > translation initiation > Pre-Initiation Complex (PIC) module > eIF2 Met-tRNA binding factor activity > eIF2-alpha kinase (GCN2) (1):
- LOC8073711 (eIF-2-alpha kinase GCN2)

Protein biosynthesis > translation initiation > Pre-Initiation Complex (PIC) module > eIF2 Met-tRNA binding factor activity > eIF2-alpha kinase co-activator (ILITHYIA/GCN1) (1):
LOC8059986

Protein biosynthesis > translation initiation > Pre-Initiation Complex (PIC) module > eIF2 Met-tRNA binding factor activity > eIF2-alpha kinase regulator (GCN20) (1):
LOC8055343
